Pathway: Exopolysaccharide biosynthesis - Arcanobacterium buesumense
KEGG pathway arca00543
Organism: Arcanobacterium buesumense (Prokaryotes > Bacteria > Actinomycetota > Arcanobacterium)
Derived from the reference map by orthology, which does not show that the pathway is active here.
Class: Metabolism > Glycan biosynthesis and metabolism

Extracellular polysaccharides or exopolysaccharides (EPS) are diverse macromolecules synthesized by microorganisms and secreted into the surrounding environment. Major parts of biofilms for bacterial communities are formed by exopolysaccharides, such as colonic acid, alginate, Psl polysaccharide, poly-N-acetyl-glucosamine and vibrio polysaccharide. Other examples of EPSs include amylovoran and stewartan in plant-pathogenic bacteria, as well as industrially used xanthan.

## Genes
HC352_01750: undecaprenyl/decaprenyl-phosphate alpha-N-acetylglucosaminyl 1-phosphate transferase [K02851; EC 2.7.8.33, 2.7.8.35]
cysE (HC352_02370): serine O-acetyltransferase [K00640; EC 2.3.1.30]
